A KEGG organism pathway
Organism: Desmodus rotundus (common vampire bat) (Eukaryotes > Animals > Mammals > Chiroptera)
Derived from the reference map by orthology, which does not show that the pathway is active here.

## Interactions and regulation (reference wiring, genes placed by orthology)
- Key: -> activation, -| inhibition, => induced expression, =| repressed expression, --- binding, -+- dissociation, ..> indirect effect, -/- lost interaction, ... state change.
- EGFR -> GRB2
- SOS1/SOS2 --- GRB2
- KRAS/112304041 [KRAS] --- GRB2
- KRAS/112304041 [KRAS] -> BRAF
- BRAF phosphorylates MAP2K1
- MAP2K1 phosphorylates MAPK1/MAPK3
- MAPK1/MAPK3 phosphorylates ETS1
- MAPK1/MAPK3 -| ETV7/ETV6

## Genes
- SPIRE2 (112296702): spire [K02098]
- SPIRE1 (112322910): spire [K02098]
- PIWIL2 (112305098): aubergine [K02156]
- PIWIL1 (112310779): aubergine [K02156]
- PIWIL4 (112317548): aubergine [K02156]
- FMN2 (112306117): formin-2 [K02184]
- NOTCH1 (112306567): neurogenic locus notch homolog protein 1 [K02599]
- CPEB1 (112305938): cytoplasmic polyadenylation element-binding protein [K02602]
- CPEB3 (112307327): cytoplasmic polyadenylation element-binding protein [K02602]
- CPEB2 (112316928): cytoplasmic polyadenylation element-binding protein [K02602]
- CPEB4 (112319633): cytoplasmic polyadenylation element-binding protein [K02602]
- ETS1 (112301871): C-ets-1 [K02678]
- SOS1 (112297971): son of sevenless homolog 1 isoform X1 [K03099]
- SOS2 (112310995): son of sevenless homolog 2 [K03099]
- ETV7 (112302377): ETS translocation variant 6/7 [K03211]
- ETV6 (112318427): ETS translocation variant 6/7 [K03211]
- EGFR (112306912): epidermal growth factor receptor [K04361; EC 2.7.10.1]
- GRB2 (112298645): growth factor receptor-bound protein 2 [K04364]
- BRAF (112299790): serine/threonine-protein kinase B-raf [K04365; EC 2.7.11.1]
- MAP2K1 (112311345): dual specificity mitogen-activated protein kinase kinase 1 [K04368; EC 2.7.12.2]
- MAPK1 (112301746): mitogen-activated protein kinase 1 [K04371; EC 2.7.11.24]
- MAPK3 (112304801): mitogen-activated protein kinase 3 [K04371; EC 2.7.11.24]
- 112304041: GTPase KRas [K07827]
- KRAS (112318275): LOW QUALITY PROTEIN: GTPase KRas [K07827]
- NOTCH2 (112314013): neurogenic locus notch homolog protein 2 [K20994]
- NOTCH3 (112305046): neurogenic locus notch homolog protein 3 [K20995]
- NOTCH4 (112302312): LOW QUALITY PROTEIN: neurogenic locus notch homolog protein 4 [K20996]

This pathway is Dorso-ventral axis formation - Desmodus rotundus (common vampire bat).
KEGG pathway dro04320
Class: Organismal Systems > Development and regeneration
